Organism: Aeromicrobium piscarium. Proteins placed by automatic annotation (unreviewed entries).

Other members. Genes: efp (FNM00_13300, A0A554S6V4)

Pathway: polypeptide chain elongation (protein biosynthesis) in Aeromicrobium piscarium.
